beta-Lactam resistance - Klebsiella pneumoniae subsp. pneumoniae KPNIH30
KEGG pathway kpw01501
Organism: Klebsiella pneumoniae subsp. pneumoniae KPNIH30 (Prokaryotes > Bacteria > Enterobacteria > Klebsiella)
Genes are placed on KEGG's reference pathway by orthology. The organism may not use every step.
Class: Human Diseases > Drug resistance: antimicrobial

Interactions and regulation (reference wiring, genes placed by orthology)
Key: -> activation, -| inhibition, => induced expression, =| repressed expression, --- binding, -+- dissociation, ..> indirect effect, -/- lost interaction, ... state change.
KPNIH30_09450 [ompF] -> beta-Lactam antibiotics
beta-Lactam antibiotics -| mrcA; KPNIH30_07720 [mrdA]/KPNIH30_14270 [mrdA]; KPNIH30_04285 [ftsI]/KPNIH30_16995 [ftsI]; the complex of KPNIH30_06105 [acrB]/KPNIH30_07180 [acrB]/KPNIH30_26255 [acrB] + KPNIH30_06110 [acrA]/KPNIH30_07175 [acrA]/KPNIH30_26250 [acrA] + KPNIH30_23045 [tolC] group (KPNIH30_23045 [tolC], KPNIH30_12400 [oprM], KPNIH30_18380 [oprM], KPNIH30_26260 [oprM])
beta-Lactam antibiotics -> ampG; oppB group (oppB, oppD, KPNIH30_09665 [oppA], KPNIH30_11570 [oppA], KPNIH30_16220 [oppA], KPNIH30_16210 [oppC], KPNIH30_16200 [oppF]) (indirect effect)
oppB group -> KPNIH30_10420 [nagZ] (indirect effect)
ampG -> KPNIH30_10420 [nagZ] (indirect effect)
KPNIH30_18695 [ompC] -> beta-Lactam antibiotics
KPNIH30_27315 [blaTEM]/KPNIH30_13070 [blaSHV]/KPNIH30_27255 [blaKPC] -| beta-Lactam antibiotics

Genes
KPNIH30_09450: membrane protein [K09476]
KPNIH30_18695: membrane protein [K09475]
ampG (KPNIH30_05855): muropeptide transporter [K08218]
KPNIH30_10420: beta-hexosaminidase [K01207; EC 3.2.1.52]
KPNIH30_09665: peptide ABC transporter substrate-binding protein [K15580]
KPNIH30_11570: peptide ABC transporter substrate-binding protein [K15580]
KPNIH30_16220: peptide ABC transporter substrate-binding protein [K15580]
oppB (KPNIH30_16215): oligopeptide transporter permease [K15581]
KPNIH30_16210: peptide ABC transporter permease [K15582]
oppD (KPNIH30_16205): oligopeptide transporter ATP-binding component [K15583]
KPNIH30_16200: peptide ABC transporter ATP-binding protein [K10823]
KPNIH30_06110: multidrug transporter [K03585]
KPNIH30_07175: RND transporter MFP subunit [K03585]
KPNIH30_26250: acriflavine resistance protein E [K03585]
KPNIH30_06105: multidrug transporter [K18138]
KPNIH30_07180: multidrug RND transporter [K18138]
KPNIH30_26255: multidrug transporter [K18138]
KPNIH30_12400: transporter [K18139]
KPNIH30_18380: multidrug resistance outer membrane protein MdtQ [K18139]
KPNIH30_26260: multidrug transporter [K18139]
KPNIH30_15520: histidine kinase [K18143; EC 2.7.13.3]
KPNIH30_15515: chemotaxis protein CheY [K18144]
KPNIH30_23045: membrane protein [K12340]
mrcA (KPNIH30_24800): penicillin-binding protein 1A [K05366; EC 2.4.99.28, 3.4.16.4]
KPNIH30_07720: penicillin-binding protein 2 [K05515; EC 3.4.16.4]
KPNIH30_14270: penicillin-binding protein [K05515; EC 3.4.16.4]
KPNIH30_04285: cell division protein FtsI [K03587; EC 3.4.16.4]
KPNIH30_16995: peptidoglycan synthase [K03587; EC 3.4.16.4]
KPNIH30_27315: beta-lactamase TEM [K18698; EC 3.5.2.6]
KPNIH30_13070: beta-lactamase TEM [K18699; EC 3.5.2.6]
KPNIH30_27255: beta-lactamase [K18768; EC 3.5.2.6]

Modules complete in this genome
Carbapenem resistance (M00851)
